Pathway: Cysteine and methionine metabolism - Bacillus nitratireducens
KEGG pathway bnt00270
Organism: Bacillus nitratireducens (Prokaryotes > Bacteria > Bacilli > Bacillus)
Derived from the reference map by orthology, which does not show that the pathway is active here.
Class: Metabolism > Amino acid metabolism

Methionine salvage pathway (module M00034, complete in this genome):
1. L-Methionine => S-Adenosyl-L-methionine. Orthophosphate + Diphosphate + S-Adenosyl-L-methionine <=> ATP + L-Methionine + H2O (R00177, EC 2.5.1.6). Catalysed by S-adenosylmethionine synthetase: metK (GSN03_22685).
2. S-Adenosyl-L-methionine => S-Adenosylmethioninamine. S-Adenosyl-L-methionine + H+ <=> S-Adenosylmethioninamine + CO2 (R00178, EC 4.1.1.50). Catalysed by S-adenosylmethionine decarboxylase: speH1 (GSN03_21770), GSN03_24775.
3. S-Adenosylmethioninamine => 5'-Methylthioadenosine. S-Adenosylmethioninamine + Putrescine <=> 5'-Methylthioadenosine + Spermidine (R01920, EC 2.5.1.16). Catalysed by spermidine synthase: GSN03_24770, speE (GSN03_25725).
4. 5'-Methylthioadenosine => 5-Methylthio-D-ribose. 5'-Methylthioadenosine + H2O <=> Adenine + 5-Methylthio-D-ribose (R01401, EC 3.2.2.9). Catalysed by adenosylhomocysteine nucleosidase: mtnN (GSN03_12445), GSN03_13850, GSN03_13855, GSN03_15815, mtnN (GSN03_20810).
5. 5-Methylthio-D-ribose => S-Methyl-5-thio-D-ribose 1-phosphate. ATP + 5-Methylthio-D-ribose <=> ADP + S-Methyl-5-thio-D-ribose 1-phosphate (R04143, EC 2.7.1.100). Catalysed by 5-methylthioribose kinase: GSN03_01885, GSN03_19110.
- Alternative to steps 4-5: 5'-Methylthioadenosine => S-Methyl-5-thio-D-ribose 1-phosphate. 5'-Methylthioadenosine + Orthophosphate <=> Adenine + S-Methyl-5-thio-D-ribose 1-phosphate (R01402, EC 2.4.2.28). Catalysed by purine-nucleoside/S-methyl-5'-thioadenosine phosphorylase / adenosine deaminase: pgeF (GSN03_18440).
6. S-Methyl-5-thio-D-ribose 1-phosphate <=> S-Methyl-5-thio-D-ribulose 1-phosphate (R04420, EC 5.3.1.23). Catalysed by methylthioribose-1-phosphate isomerase: mtnA (GSN03_01890), mtnA (GSN03_19105).
7. S-Methyl-5-thio-D-ribulose 1-phosphate => 2,3-Diketo-5-methylthiopentyl-1-phosphate. S-Methyl-5-thio-D-ribulose 1-phosphate <=> 2,3-Diketo-5-methylthiopentyl-1-phosphate + H2O (R07392, EC 4.2.1.109). Catalysed by methylthioribulose-1-phosphate dehydratase: GSN03_06745, GSN03_19135.
8. 2,3-Diketo-5-methylthiopentyl-1-phosphate <=> 2-Hydroxy-3-keto-5-methylthiopentenyl-1-phosphate (R07393, EC 5.3.2.5). Catalysed by 2,3-diketo-5-methylthiopentyl-1-phosphate enolase: mtnW (GSN03_19125).
9. 2-Hydroxy-3-keto-5-methylthiopentenyl-1-phosphate => 1,2-Dihydroxy-5-(methylthio)pent-1-en-3-one. 2-Hydroxy-3-keto-5-methylthiopentenyl-1-phosphate + H2O <=> 1,2-Dihydroxy-5-(methylthio)pent-1-en-3-one + Orthophosphate (R07394, EC 3.1.3.87). Catalysed by 2-hydroxy-3-keto-5-methylthiopentenyl-1-phosphate phosphatase: GSN03_19130.
10. 1,2-Dihydroxy-5-(methylthio)pent-1-en-3-one => 4-Methylthio-2-oxobutanoic acid. 1,2-Dihydroxy-5-(methylthio)pent-1-en-3-one + Oxygen <=> 4-Methylthio-2-oxobutanoic acid + Formate (R07364, EC 1.13.11.54). Catalysed by 1,2-dihydroxy-3-keto-5-methylthiopentene dioxygenase: GSN03_19140.
11. 4-Methylthio-2-oxobutanoic acid <=> L-Methionine. L-Glutamine + 4-Methylthio-2-oxobutanoic acid <=> 2-Oxoglutaramate + L-Methionine (R12507, EC 2.6.1.117). Catalysed by L-glutamine---4-(methylsulfanyl)-2-oxobutanoate aminotransferase: GSN03_19120.

Methionine biosynthesis, aspartate => homoserine => methionine (module M00017, complete in this genome):
1. L-Aspartate => 4-Phospho-L-aspartate. ATP + L-Aspartate <=> ADP + 4-Phospho-L-aspartate (R00480, EC 2.7.2.4). Catalysed by aspartate kinase: GSN03_08815, dapG (GSN03_17930).
2. 4-Phospho-L-aspartate => L-Aspartate 4-semialdehyde. L-Aspartate 4-semialdehyde + Orthophosphate + NADP+ <=> 4-Phospho-L-aspartate + NADPH + H+ (R02291, EC 1.2.1.11). Catalysed by aspartate-semialdehyde dehydrogenase: GSN03_11890, asd (GSN03_17935).
3. L-Aspartate 4-semialdehyde <=> L-Homoserine. L-Homoserine + NAD+ <=> L-Aspartate 4-semialdehyde + NADH + H+ (R01773, EC 1.1.1.3). Catalysed by homoserine dehydrogenase: GSN03_09610, GSN03_13175, GSN03_25890. Alternatively: L-Homoserine + NADP+ <=> L-Aspartate 4-semialdehyde + NADPH + H+ (R01775, EC 1.1.1.3). Catalysed by homoserine dehydrogenase: GSN03_09610, GSN03_13175, GSN03_25890.
4. L-Homoserine <=> O-Succinyl-L-homoserine. Succinyl-CoA + L-Homoserine <=> CoA + O-Succinyl-L-homoserine (R01777, EC 2.3.1.46). Catalysed by homoserine O-acetyltransferase/O-succinyltransferase: GSN03_22520; homoserine O-succinyltransferase/O-acetyltransferase: metA (GSN03_25895).
5. O-Succinyl-L-homoserine => L-Cystathionine. O-Succinyl-L-homoserine + L-Cysteine <=> L-Cystathionine + Succinate (R03260, EC 2.5.1.48). Catalysed by cystathionine gamma-synthase: metI (GSN03_20260).
6. From the product of step 3: L-Homoserine => O-Phospho-L-homoserine. ATP + L-Homoserine <=> ADP + O-Phospho-L-homoserine (R01771, EC 2.7.1.39). Catalysed by homoserine kinase: thrB (GSN03_09620).
7. O-Phospho-L-homoserine => L-Cystathionine. Reaction R13363. No gene is listed for this step.
8. L-Cystathionine => L-Homocysteine. L-Cystathionine + H2O <=> L-Homocysteine + Ammonia + Pyruvate (R01286, EC 4.4.1.13). Catalysed by cysteine-S-conjugate beta-lyase: metC (GSN03_20265); cysteine-S-conjugate beta-lyase: GSN03_23445.
9. L-Homocysteine => L-Methionine. 5-Methyltetrahydrofolate + L-Homocysteine <=> Tetrahydrofolate + L-Methionine (R00946, EC 2.1.1.13). Catalysed by 5-methyltetrahydrofolate--homocysteine methyltransferase: metH (GSN03_20250); methionine synthase / methylenetetrahydrofolate reductase (NADH): GSN03_20255. Alternatively: 5-Methyltetrahydropteroyltri-L-glutamate + L-Homocysteine <=> Tetrahydropteroyltri-L-glutamate + L-Methionine (R04405, EC 2.1.1.14). Catalysed by 5-methyltetrahydropteroyltriglutamate--homocysteine methyltransferase: metE (GSN03_18950).

Cysteine biosynthesis, methionine => cysteine (module M00609, complete in this genome):
1. L-Methionine => S-Adenosyl-L-methionine. Reaction R00177 (metK), as in step 1 of module M00034.
2. S-Adenosyl-L-methionine <=> S-Adenosyl-L-homocysteine (R10404, EC 2.1.1.-). Catalysed by putative AdoMet-dependent methyltransferase: GSN03_20815.
3. S-Adenosyl-L-homocysteine => S-Ribosyl-L-homocysteine. S-Adenosyl-L-homocysteine + H2O <=> S-Ribosyl-L-homocysteine + Adenine (R00194, EC 3.2.2.9). Catalysed by adenosylhomocysteine nucleosidase: mtnN, GSN03_13850, GSN03_13855, GSN03_15815.
4. S-Ribosyl-L-homocysteine => L-Homocysteine. S-Ribosyl-L-homocysteine <=> (S)-4,5-Dihydroxypentane-2,3-dione + L-Homocysteine (R01291, EC 4.4.1.21). Catalysed by S-ribosylhomocysteine lyase: luxS (GSN03_22855).
5. L-Homocysteine => L-Cystathionine. O-Acetyl-L-serine + L-Homocysteine <=> L-Cystathionine + Acetate (R10305, EC 2.5.1.134). Catalysed by cystathionine beta-synthase (O-acetyl-L-serine): GSN03_20805.
6. L-Cystathionine <=> L-Cysteine. L-Cystathionine + H2O <=> L-Cysteine + Ammonia + 2-Oxobutanoate (R01001, EC 4.4.1.1). Catalysed by cystathionine gamma-lyase / homocysteine desulfhydrase: GSN03_20800.

Cysteine biosynthesis, serine => cysteine (module M00021, complete in this genome):
1. L-Serine <=> O-Acetyl-L-serine. L-Serine + Acetyl-CoA <=> O-Acetyl-L-serine + CoA (R00586, EC 2.3.1.30). Catalysed by serine O-acetyltransferase: cysE (GSN03_00500).
2. O-Acetyl-L-serine + Hydrogen sulfide => L-Cysteine. O-Acetyl-L-serine + Hydrogen sulfide <=> L-Cysteine + Acetate (R00897, EC 2.5.1.47). Catalysed by cysteine synthase: cysK (GSN03_00385), cysK (GSN03_08915).

Further reactions:
- L-Methionine => Methanethiol. L-Methionine + H2O <=> Methanethiol + Ammonia + 2-Oxobutanoate (R00654, EC 4.4.1.11). Catalysed by methionine-gamma-lyase: megL (GSN03_22130).
- Methanethiol => L-Methionine. O-Acetyl-L-homoserine + Methanethiol <=> L-Methionine + Acetate (R00651, EC 2.5.1.49). Catalysed by O-acetylhomoserine (thiol)-lyase: GSN03_25900.
- 4-Methylthio-2-oxobutanoic acid => L-Methionine. L-Methionine + H2O + Oxygen <=> 4-Methylthio-2-oxobutanoic acid + Ammonia + Hydrogen peroxide (R00648, EC 1.4.3.2). Catalysed by L-amino-acid oxidase: GSN03_09425, GSN03_09860.
- 5'-Methylthioadenosine => 5'-S-Methyl-5'-thioinosine. 5'-Methylthioadenosine + H2O <=> 5'-S-Methyl-5'-thioinosine + Ammonia (R09660, EC 3.5.4.31). Catalysed by 5-methylthioadenosine/S-adenosylhomocysteine deaminase: GSN03_09070.
- 1,2-Dihydroxy-5-(methylthio)pent-1-en-3-one => 3-(Methylthio)propanoate. 1,2-Dihydroxy-5-(methylthio)pent-1-en-3-one + Oxygen <=> 3-(Methylthio)propanoate + Formate + CO (R07363, EC 1.13.11.53). Catalysed by 1,2-dihydroxy-3-keto-5-methylthiopentene dioxygenase: GSN03_19140.
- L-Homocysteine => L-Methionine. S-Methyl-L-methionine + L-Homocysteine <=> 2 L-Methionine (R11063, EC 2.1.1.10). Catalysed by homocysteine S-methyltransferase: mmuM (GSN03_27340).
- S-Inosyl-L-homocysteine => S-Adenosyl-L-homocysteine. S-Adenosyl-L-homocysteine + H2O <=> S-Inosyl-L-homocysteine + Ammonia (R00193, EC 3.5.4.28). Catalysed by 5-methylthioadenosine/S-adenosylhomocysteine deaminase: GSN03_09070.
- L-Homoserine => O-Acetyl-L-homoserine. Acetyl-CoA + L-Homoserine <=> CoA + O-Acetyl-L-homoserine (R01776, EC 2.3.1.31). Catalysed by homoserine O-acetyltransferase/O-succinyltransferase: GSN03_22520; homoserine O-succinyltransferase/O-acetyltransferase: metA.
- O-Acetyl-L-homoserine => L-Homocysteine. O-Acetyl-L-homoserine + Hydrogen sulfide <=> L-Homocysteine + Acetate (R01287, EC 2.5.1.49). Catalysed by O-acetylhomoserine (thiol)-lyase: GSN03_25900.
- O-Acetyl-L-homoserine => L-Homocysteine. O-Acetyl-L-homoserine + Thiosulfate + Thioredoxin + H+ <=> L-Homocysteine + Sulfite + Thioredoxin disulfide + Acetate (R02026). Catalysed by cystathionine gamma-synthase: metI; O-acetylhomoserine (thiol)-lyase: GSN03_25900.
- O-Acetyl-L-homoserine => L-Cystathionine. O-Acetyl-L-homoserine + L-Cysteine <=> L-Cystathionine + Acetate (R03217, EC 2.5.1.48). Catalysed by cystathionine gamma-synthase: metI.
- O-Succinyl-L-homoserine => 2-Oxobutanoate. O-Succinyl-L-homoserine + H2O <=> 2-Oxobutanoate + Succinate + Ammonia (R00999, EC 2.5.1.48). Catalysed by cystathionine gamma-synthase: metI.
- 2-Oxobutanoate <=> (S)-2-Aminobutanoate. (S)-2-Aminobutanoate + 2-Oxoglutarate <=> 2-Oxobutanoate + L-Glutamate (R10991, EC 2.6.1.42). Catalysed by branched-chain amino acid aminotransferase: ilvE (GSN03_07090), ilvE (GSN03_08980).
- O-Succinyl-L-homoserine => L-Homocysteine. O-Succinyl-L-homoserine + Hydrogen sulfide <=> L-Homocysteine + Succinate (R01288, EC 2.5.1.48). Catalysed by cystathionine gamma-synthase: metI.
- L-Cysteine <=> Pyruvate. L-Cysteine + H2O <=> Hydrogen sulfide + Pyruvate + Ammonia (R00782, EC 4.4.1.1, 4.4.1.13). Catalysed by cysteine-S-conjugate beta-lyase: metC; cysteine-S-conjugate beta-lyase: GSN03_23445; cystathionine gamma-lyase / homocysteine desulfhydrase: GSN03_20800.
- 3-Sulfino-L-alanine => 3-Sulfinylpyruvate. 3-Sulfino-L-alanine + 2-Oxoglutarate <=> 3-Sulfinylpyruvate + L-Glutamate (R02619, EC 2.6.1.1). Catalysed by aspartate aminotransferase: aspB (GSN03_07825).
- Mercaptopyruvate => 3-Mercaptolactate. 3-Mercaptolactate + NAD+ <=> Mercaptopyruvate + NADH + H+ (R03104, EC 1.1.1.27). Catalysed by L-lactate dehydrogenase: GSN03_09420, GSN03_23250.
- Mercaptopyruvate => Pyruvate. Mercaptopyruvate + Thioredoxin <=> Hydrogen sulfide + Pyruvate + Thioredoxin disulfide (R03105, EC 2.8.1.2). Catalysed by thiosulfate/3-mercaptopyruvate sulfurtransferase: GSN03_07965.
- L-Cysteine <=> Mercaptopyruvate. L-Cysteine + 2-Oxoglutarate <=> Mercaptopyruvate + Glutamate (R00896, EC 2.6.1.1). Catalysed by aspartate aminotransferase: aspB.
- L-Cysteate <=> 3-Sulfopyruvate. L-Cysteate + 2-Oxoglutarate <=> 3-Sulfopyruvate + L-Glutamate (R02433, EC 2.6.1.1). Catalysed by aspartate aminotransferase: aspB.
- L-Cysteine <=> D-Cysteine (R00903, EC 5.1.1.10). Catalysed by amino-acid racemase: GSN03_10665, GSN03_22630.
- D-Cysteine => Pyruvate. D-Cysteine + H2O <=> Hydrogen sulfide + Ammonia + Pyruvate (R01874, EC 4.4.1.15). Catalysed by D-cysteine desulfhydrase: GSN03_15310.
- L-Cystine => Thiocysteine. L-Cystine + H2O <=> Pyruvate + Ammonia + Thiocysteine (R02408, EC 4.4.1.1, 4.4.1.13). Catalysed by cysteine-S-conjugate beta-lyase: metC; cysteine-S-conjugate beta-lyase: GSN03_23445; cystathionine gamma-lyase / homocysteine desulfhydrase: GSN03_20800.
- L-Serine => Dehydroalanine. L-Serine <=> Dehydroalanine + H2O (R00590, EC 4.3.1.17). Catalysed by L-serine dehydratase: sdaAA (GSN03_19645), sdaAB (GSN03_19650), sdaAA (GSN03_27495), sdaAB (GSN03_27500).
- O-Phospho-L-serine <=> 3-Phosphonooxypyruvate. O-Phospho-L-serine + 2-Oxoglutarate <=> 3-Phosphonooxypyruvate + L-Glutamate (R04173, EC 2.6.1.52). Catalysed by phosphoserine aminotransferase: serC (GSN03_15460).
- 3-Phosphonooxypyruvate <=> 3-Phospho-D-glycerate. 3-Phospho-D-glycerate + NAD+ <=> 3-Phosphonooxypyruvate + NADH + H+ (R01513, EC 1.1.1.95). Catalysed by D-3-phosphoglycerate dehydrogenase / 2-oxoglutarate reductase: GSN03_15455.
- O-Phospho-L-serine => L-Cysteine. O-Phospho-L-serine + Hydrogen sulfide <=> L-Cysteine + Orthophosphate (R07274, EC 2.5.1.47). Catalysed by cysteine synthase: cysK.
- L-Methionine S-oxide => L-Methionine. L-Methionine + Thioredoxin disulfide + H2O <=> L-Methionine S-oxide + Thioredoxin (R02025, EC 1.8.4.14). Catalysed by L-methionine (R)-S-oxide reductase: GSN03_22125.
- (2R)-3-Sulfolactate <=> 3-Sulfopyruvate. (2R)-3-Sulfolactate + NAD+ <=> 3-Sulfopyruvate + NADH + H+ (R07136, EC 1.1.1.37). Catalysed by malate dehydrogenase: mdh (GSN03_21820).

Modules complete in this genome:
- Cysteine biosynthesis, serine => cysteine (M00021)
- Methionine salvage pathway (M00034)
- Methionine biosynthesis, aspartate => homoserine => methionine (M00017)
- Cysteine biosynthesis, methionine => cysteine (M00609)
